# O-Antigen nucleotide sugar biosynthesis - Gimesia fumaroli
KEGG pathway gfm00541
Organism: Gimesia fumaroli (Prokaryotes > Bacteria > Planctomycetota > Gimesia)
Derived from the reference map by orthology, which does not show that the pathway is active here.
Class: Metabolism > Glycan biosynthesis and metabolism

dTDP-L-Rha biosynthesis, Glc-1P => dTDP-L-Rha (module M00793, complete in this genome):
Step 1: D-Glucose 1-phosphate => dTDP-glucose. dTTP + D-Glucose 1-phosphate <=> Diphosphate + dTDP-glucose (R02328, EC 2.7.7.24). Catalysed by glucose-1-phosphate thymidylyltransferase: rmlA2 (Enr17x_46930).
Step 2: dTDP-glucose => dTDP-4-oxo-6-deoxy-D-glucose. dTDP-glucose <=> dTDP-4-oxo-6-deoxy-D-glucose + H2O (R06513, EC 4.2.1.46). Catalysed by dTDP-glucose 4,6-dehydratase: rfbB_2 (Enr17x_26050).
Step 3: dTDP-4-oxo-6-deoxy-D-glucose <=> dTDP-4-dehydro-beta-L-rhamnose (R06514, EC 5.1.3.13). Catalysed by dTDP-4-dehydrorhamnose 3,5-epimerase: rmlC (Enr17x_37250).
Step 4: dTDP-4-dehydro-beta-L-rhamnose => dTDP-L-rhamnose. dTDP-L-rhamnose + NADP+ <=> dTDP-4-dehydro-beta-L-rhamnose + NADPH + H+ (R02777, EC 1.1.1.133). Catalysed by dTDP-4-dehydrorhamnose reductase: Enr17x_50660, rmlD (Enr17x_51310).

GDP-D-Rha4N biosynthesis, Fru-6P => GDP-D-Rha4N (module M01006, complete in this genome):
Step 1: D-Fructose 6-phosphate => D-Mannose 6-phosphate. D-Mannose 6-phosphate <=> D-Fructose 6-phosphate (R00772, EC 5.3.1.8). Catalysed by mannose-6-phosphate isomerase: gmuF (Enr17x_22680).
Step 2: D-Mannose 6-phosphate <=> D-Mannose 1-phosphate (R01818, EC 5.4.2.8). Catalysed by phosphomannomutase: algC_1 (Enr17x_30490), algC_2 (Enr17x_45220).
Step 3: D-Mannose 1-phosphate <=> GDP-mannose. GTP + D-Mannose 1-phosphate <=> Diphosphate + GDP-mannose (R00885, EC 2.7.7.13). Catalysed by mannose-1-phosphate guanylyltransferase: manC (Enr17x_35750).
Step 4: GDP-mannose => GDP-4-dehydro-6-deoxy-D-mannose. GDP-mannose <=> GDP-4-dehydro-6-deoxy-D-mannose + H2O (R00888, EC 4.2.1.47). Catalysed by GDPmannose 4,6-dehydratase: gmd (Enr17x_32080).
Step 5: GDP-4-dehydro-6-deoxy-D-mannose => GDP-4-amino-4,6-dideoxy-alpha-D-mannose. GDP-4-amino-4,6-dideoxy-alpha-D-mannose + 2-Oxoglutarate <=> GDP-4-dehydro-6-deoxy-D-mannose + L-Glutamate (R10460, EC 2.6.1.102). Catalysed by perosamine synthetase: fdtB (Enr17x_03510), stsC (Enr17x_07670).

Further reactions:
* UDP-glucose => UDP-glucuronate. UDP-glucose + H2O + 2 NAD+ <=> UDP-glucuronate + 2 NADH + 2 H+ (R00286, EC 1.1.1.22). Catalysed by UDPglucose 6-dehydrogenase: tuaD (Enr17x_26040).
* UDP-N-acetyl-alpha-D-glucosamine => UDP-N-acetyl-2-amino-2-deoxy-D-glucuronate. UDP-N-acetyl-alpha-D-glucosamine + 2 NAD+ + H2O <=> UDP-N-acetyl-2-amino-2-deoxy-D-glucuronate + 2 NADH + 2 H+ (R00421, EC 1.1.1.136). Catalysed by UDP-N-acetyl-D-glucosamine dehydrogenase: wbpA (Enr17x_07970).
* UDP-N-acetyl-2-amino-2-deoxy-D-glucuronate => UDP-2-acetamido-2-deoxy-alpha-D-ribo-hex-3-uluronate. UDP-N-acetyl-2-amino-2-deoxy-D-glucuronate + NAD+ <=> UDP-2-acetamido-2-deoxy-alpha-D-ribo-hex-3-uluronate + NADH + H+ (R10140, EC 1.1.1.335). Catalysed by UDP-N-acetyl-2-amino-2-deoxyglucuronate dehydrogenase: afr_1 (Enr17x_06990).
* dTDP-4-oxo-6-deoxy-D-glucose => dTDP-4-amino-4,6-dideoxy-D-galactose. dTDP-4-amino-4,6-dideoxy-D-galactose + 2-Oxoglutarate <=> dTDP-4-oxo-6-deoxy-D-glucose + L-Glutamate (R04438, EC 2.6.1.59). Catalysed by dTDP-4-amino-4,6-dideoxygalactose transaminase: rffA (Enr17x_32580).
* N-Acetyl-alpha-D-glucosamine 1-phosphate => UDP-N-acetyl-alpha-D-glucosamine. UTP + N-Acetyl-alpha-D-glucosamine 1-phosphate <=> Diphosphate + UDP-N-acetyl-alpha-D-glucosamine (R00416, EC 2.7.7.23). Catalysed by bifunctional UDP-N-acetylglucosamine pyrophosphorylase / glucosamine-1-phosphate N-acetyltransferase: glmU (Enr17x_44050).

Other genes on the map:
* Enr17x_44470: UDP-glucose 4-epimerase [K01784; EC 5.1.3.2]
* galE (Enr17x_30110): UDP-glucose 4-epimerase [K01784; EC 5.1.3.2]
* strE (Enr17x_48420): dTDP-glucose 4,6-dehydratase [K01784; EC 5.1.3.2]
* Enr17x_20000: UDP-glucose 4-epimerase [K08679; EC 5.1.3.6]

Modules complete in this genome:
* dTDP-L-Rha biosynthesis, Glc-1P => dTDP-L-Rha (M00793)
* GDP-D-Rha4N biosynthesis, Fru-6P => GDP-D-Rha4N (M01006)
* CMP-Leg5Ac7Ac biosynthesis, UDP-BacNAc4NAc => CMP-Leg5Ac7Ac (M01011)
